RNA processing > RNA 3'-end processing > mRNA polyadenylation > Cleavage Factor I (CF-Im) complex > component CPFS5/CFIm25
Allium sativum, MapMan bin assignment (PLAZA 5.0)

Identifier: 16.3.1.4.1
Parent bin: RNA processing > RNA 3'-end processing > mRNA polyadenylation > Cleavage Factor I (CF-Im) complex

Genes assigned to this bin (5):
Asa4G05620, Asa0G04465, Asa0G04590, Asa2G04956, Asa4G04138
